Polypeptide chain elongation in Sphingopyxis indica

Class: Protein biosynthesis. Proteins placed by automatic annotation (unreviewed entries).

Other members. Genes: efp (SAMN06295955_101825, A0A239EKD1)
